A KEGG organism pathway
Organism: Brachybacterium kimchii (Prokaryotes > Bacteria > Actinomycetota > Brachybacterium)
Projected from a reference pathway through KEGG orthologs, so not all of it need apply to this organism.

## Reaction sequence 1
(1) Choline => Betaine aldehyde. Choline + Oxygen <=> Betaine aldehyde + Hydrogen peroxide (R01022, EC 1.1.3.17). Catalysed by choline oxidase: M4486_12825.
(2) Betaine aldehyde => Betaine. Betaine aldehyde + NAD+ + H2O <=> Betaine + NADH + 2 H+ (R02565, EC 1.2.1.8). Catalysed by betaine-aldehyde dehydrogenase: M4486_12830. Alternatively: Betaine aldehyde + NADP+ + H2O <=> Betaine + NADPH + 2 H+ (R02566, EC 1.2.1.8). Catalysed by betaine-aldehyde dehydrogenase: M4486_12830. Alternatively: Betaine aldehyde + Oxygen + H2O <=> Betaine + Hydrogen peroxide (R08211, EC 1.1.3.17). Catalysed by choline oxidase: M4486_12825.

## Reaction sequence 2 (genes listed for only part of it)
(1) Tetrahydrofolate <=> 5,10-Methylenetetrahydrofolate. 5,10-Methylenetetrahydrofolate + Glycine + H2O <=> Tetrahydrofolate + L-Serine (R00945, EC 2.1.2.1). Catalysed by glycine hydroxymethyltransferase: M4486_01250.
(2) 5,10-Methylenetetrahydrofolate <=> 5,10-Methenyltetrahydrofolate. 5,10-Methylenetetrahydrofolate + NADP+ <=> 5,10-Methenyltetrahydrofolate + NADPH (R01220, EC 1.5.1.5). Catalysed by methylenetetrahydrofolate dehydrogenase (NADP+) / methenyltetrahydrofolate cyclohydrolase: M4486_01255.
(3) 5,10-Methenyltetrahydrofolate <=> 10-Formyltetrahydrofolate. 5,10-Methenyltetrahydrofolate + H2O <=> 10-Formyltetrahydrofolate + H+ (R01655, EC 3.5.4.9). Catalysed by methylenetetrahydrofolate dehydrogenase (NADP+) / methenyltetrahydrofolate cyclohydrolase: M4486_01255.
(4) 10-Formyltetrahydrofolate <=> Tetrahydrofolate. Reaction R00943. No gene is listed for this step.

## Reaction sequence 3 (genes listed for only part of it)
(1) L-Methionine => S-Adenosyl-L-methionine. Orthophosphate + Diphosphate + S-Adenosyl-L-methionine <=> ATP + L-Methionine + H2O (R00177, EC 2.5.1.6). Catalysed by S-adenosylmethionine synthetase: metK (M4486_06135).
(2) S-Adenosyl-L-methionine => S-Adenosyl-L-homocysteine. S-Adenosyl-L-methionine + DNA cytosine <=> S-Adenosyl-L-homocysteine + 5-Methylcytosine in DNA (R04858, EC 2.1.1.37). Catalysed by DNA (cytosine-5)-methyltransferase 1: M4486_19690.
(3) S-Adenosyl-L-homocysteine => L-Homocysteine. Reaction R00192. No gene is listed for this step.
(4) L-Serine + L-Homocysteine => L-Cystathionine. L-Serine + L-Homocysteine <=> L-Cystathionine + H2O (R01290, EC 4.2.1.22). Catalysed by cystathionine beta-synthase: M4486_03190.

## Further reactions
Tetrahydrofolate <=> 5,10-Methylenetetrahydrofolate. [Protein]-S8-aminomethyldihydrolipoyllysine + Tetrahydrofolate <=> Dihydrolipoylprotein + 5,10-Methylenetetrahydrofolate + Ammonia (R04125, EC 2.1.2.10). Catalysed by glycine cleavage system T protein (aminomethyltransferase): gcvT (M4486_07500).
5,10-Methylenetetrahydrofolate <=> Tetrahydrofolate. 5,10-Methylenetetrahydrofolate + dUMP + NADPH + H+ <=> Tetrahydrofolate + dTMP + NADP+ (R06613, EC 2.1.1.148). Catalysed by thymidylate synthase (FAD): thyX (M4486_08370).
5,10-Methylenetetrahydrofolate => 5-Methyltetrahydrofolate. 5-Methyltetrahydrofolate + NAD+ <=> 5,10-Methylenetetrahydrofolate + NADH + H+ (R07168, EC 1.5.1.54). Catalysed by methylenetetrahydrofolate reductase (NADH): M4486_03590.
5,10-Methenyltetrahydrofolate => Folinic acid. Folinic acid <=> 5,10-Methenyltetrahydrofolate + H2O (R02300, EC 2.1.2.10). Catalysed by glycine cleavage system T protein (aminomethyltransferase): gcvT.
Folinic acid => 5,10-Methenyltetrahydrofolate. ATP + Folinic acid + H+ <=> ADP + Orthophosphate + 5,10-Methenyltetrahydrofolate (R02301, EC 6.3.3.2). Catalysed by 5-formyltetrahydrofolate cyclo-ligase: M4486_07170.
5,10-Methenyltetrahydrofolate => Tetrahydrofolate. 5'-Phosphoribosylglycinamide + 5,10-Methenyltetrahydrofolate + H2O <=> 5'-Phosphoribosyl-N-formylglycinamide + Tetrahydrofolate (R04326, EC 2.1.2.2). Catalysed by phosphoribosylglycinamide formyltransferase 1: purN (M4486_19340).
10-Formyltetrahydrofolate => Tetrahydrofolate. 10-Formyltetrahydrofolate + H2O <=> Formate + Tetrahydrofolate (R00944, EC 3.5.1.10). Catalysed by formyltetrahydrofolate deformylase: purU (M4486_03595), purU (M4486_05835).
10-Formyltetrahydrofolate <=> Tetrahydrofolate. 10-Formyltetrahydrofolate + 5'-Phosphoribosylglycinamide <=> Tetrahydrofolate + 5'-Phosphoribosyl-N-formylglycinamide (R04325, EC 2.1.2.2). Catalysed by phosphoribosylglycinamide formyltransferase 1: purN.
10-Formyltetrahydrofolate <=> Tetrahydrofolate. 10-Formyltetrahydrofolate + 1-(5'-Phosphoribosyl)-5-amino-4-imidazolecarboxamide <=> Tetrahydrofolate + 1-(5'-Phosphoribosyl)-5-formamido-4-imidazolecarboxamide (R04560, EC 2.1.2.3). Catalysed by phosphoribosylaminoimidazolecarboxamide formyltransferase / IMP cyclohydrolase: purH (M4486_19345).

## Other genes on the map
gcvPB (M4486_07490): aminomethyl-transferring glycine dehydrogenase subunit GcvPB [K00281; EC 1.4.4.2]
lpdA (M4486_05315): dihydrolipoyl dehydrogenase [K00382; EC 1.8.1.4]
gcvH (M4486_07495): glycine cleavage system protein GcvH [K02437]

The pathway described above: One carbon pool by folate - Brachybacterium kimchii
KEGG pathway bki00670
Class: Metabolism > Metabolism of cofactors and vitamins

## Modules complete in this genome
Betaine biosynthesis, choline => betaine (M00555)
Glycine cleavage system (M00621)
